Organism: Roseovarius azorensis. Proteins placed by automatic annotation (unreviewed entries).

Sub-pathway: succinyl-CoA from propanoyl-CoA
Step 1 of 3: propionyl-CoA carboxylase (EC 6.4.1.3). Genes: SAMN05443999_1089 (A0A1H7SYX4)
  propanoyl-CoA + hydrogencarbonate + ATP = (S)-methylmalonyl-CoA + ADP + phosphate + H(+) [RHEA:23720]

Pathway: propanoyl-CoA degradation (metabolic intermediate metabolism) in Roseovarius azorensis.
